# Ribosome - Streptococcus salivarius CCHSS3
KEGG pathway ssr03010
Organism: Streptococcus salivarius CCHSS3 (Prokaryotes > Bacteria > Bacilli > Streptococcus)
Derived from the reference map by orthology, which does not show that the pathway is active here.
Class: Genetic Information Processing > Translation

## Genes
* SALIVB_1490: SSU ribosomal protein S1P [K02945]
* rpsB (SALIVB_0102): 30S ribosomal protein S2 [K02967]
* rpsC (SALIVB_2055): 30S ribosomal protein S3 [K02982]
* rpsD (SALIVB_2124): 30S ribosomal protein S4 [K02986]
* rpsE (SALIVB_2044): 30S ribosomal protein S5 [K02988]
* rpsF (SALIVB_1881): 30S ribosomal protein S6 [K02990]
* rpsG (SALIVB_1919): 30S ribosomal protein S7 [K02992]
* rpsH (SALIVB_2047): 30S ribosomal protein S8 [K02994]
* rpsI (SALIVB_0128): 30S ribosomal protein S9 [K02996]
* rpsJ (SALIVB_2062): 30S ribosomal protein S10 [K02946]
* rpsK (SALIVB_2036): 30S ribosomal protein S11 [K02948]
* rpsL (SALIVB_1920): 30S ribosomal protein S12 [K02950]
* rpsM (SALIVB_2037): 30S ribosomal protein S13 [K02952]
* rpsZ (SALIVB_2048): 30S ribosomal protein S14 type Z [K02954]
* rpsO (SALIVB_0187): 30S ribosomal protein S15 [K02956]
* rpsP (SALIVB_1638): 30S ribosomal protein S16 [K02959]
* rpsQ (SALIVB_2052): 30S ribosomal protein S17 [K02961]
* rpsR (SALIVB_1879): 30S ribosomal protein S18 [K02963]
* rpsS (SALIVB_2057): 30S ribosomal protein S19 [K02965]
* rpsT (SALIVB_0862): 30S ribosomal protein S20 [K02968]
* SALIVB_0533: hypothetical protein [K02970]
* rplA (SALIVB_1957): 50S ribosomal protein L1 [K02863]
* rplB (SALIVB_2058): 50S ribosomal protein L2 [K02886]
* rplC (SALIVB_2061): 50S ribosomal protein L3 [K02906]
* rplD (SALIVB_2060): 50S ribosomal protein L4 [K02926]
* rplE (SALIVB_2049): 50S ribosomal protein L5 [K02931]
* rplF (SALIVB_2046): 50S ribosomal protein L6 [K02933]
* SALIVB_1556: hypothetical protein [K02935]
* rplI (SALIVB_2127): 50S ribosomal protein L9 [K02939]
* rplJ (SALIVB_1557): 50S ribosomal protein L10 [K02864]
* rplK (SALIVB_1958): 50S ribosomal protein L11 [K02867]
* SALIVB_0127: 50S ribosomal protein L13 [K02871]
* rplN (SALIVB_2051): 50S ribosomal protein L14 [K02874]
* rplO (SALIVB_2042): 50S ribosomal protein L15 [K02876]
* rplP (SALIVB_2054): 50S ribosomal protein L16 [K02878]
* rplQ (SALIVB_2034): 50S ribosomal protein L17 [K02879]
* rplR (SALIVB_2045): 50S ribosomal protein L18 [K02881]
* rplS (SALIVB_1176): 50S ribosomal protein L19 [K02884]
* SALIVB_1117: hypothetical protein [K02887]
* rplU (SALIVB_0412): 50S ribosomal protein L21 [K02888]
* rplV (SALIVB_2056): 50S ribosomal protein L22 [K02890]
* SALIVB_2059: 50S ribosomal protein L23 [K02892]
* rplX (SALIVB_2050): 50S ribosomal protein L24 [K02895]
* rpmA (SALIVB_0413): 50S ribosomal protein L27 [K02899]
* rpmB (SALIVB_2079): 50S ribosomal protein L28 [K02902]
* rpmC (SALIVB_2053): 50S ribosomal protein L29 [K02904]
* rpmD (SALIVB_2043): 50S ribosomal protein L30 [K02907]
* rpmE2 (SALIVB_0830): 50S ribosomal protein L31 type B [K02909]
* rpmF (SALIVB_2097): 50S ribosomal protein L32 [K02911]
* SALIVB_2098: 50S ribosomal protein L33 [K02913]
* SALIVB_1939: hypothetical protein [K02914]
* rpmI (SALIVB_1118): 50S ribosomal protein L35 [K02916]
* rpmJ (SALIVB_2038): 50S ribosomal protein L36 [K02919]
* 16S_rRNA (SALIVB_r0001): 16S ribosomal RNA [K01977]
* 16S_rRNA (SALIVB_r0013): 16S ribosomal RNA [K01977]
* 16S_rRNA (SALIVB_r0004): 16S ribosomal RNA [K01977]
* 16S_rRNA (SALIVB_r0010): 16S ribosomal RNA [K01977]
* 16S_rRNA (SALIVB_r0007): 16S ribosomal RNA [K01977]
* 16S_rRNA (SALIVB_r0018): 16S ribosomal RNA [K01977]
* 23S_rRNA (SALIVB_r0002): 23S ribosomal RNA [K01980]
* 23S_rRNA (SALIVB_r0005): 23S ribosomal RNA [K01980]
* 23S_rRNA (SALIVB_r0011): 23S ribosomal RNA [K01980]
* 23S_rRNA (SALIVB_r0014): 23S ribosomal RNA [K01980]
* 23S_rRNA (SALIVB_r0017): 23S ribosomal RNA [K01980]
* 23S_rRNA (SALIVB_r0008): 23S ribosomal RNA [K01980]
* 5S_rRNA (SALIVB_r0003): 5S ribosomal RNA [K01985]
* 5S_rRNA (SALIVB_r0009): 5S ribosomal RNA [K01985]
* 5S_rRNA (SALIVB_r0015): 5S ribosomal RNA [K01985]
* 5S_rRNA (SALIVB_r0006): 5S ribosomal RNA [K01985]
* 5S_rRNA (SALIVB_r0016): 5S ribosomal RNA [K01985]
* 5S_rRNA (SALIVB_r0012): 5S ribosomal RNA [K01985]
